Hexose metabolism in Delphinapterus leucas

Class: Carbohydrate metabolism. Proteins placed by automatic annotation (unreviewed entries).

Member: aldose 1-epimerase (EC 5.1.3.3). Genes: GALM (A0A2Y9N4X7)
  alpha-D-glucose = beta-D-glucose [RHEA:10264]
  alpha-D-galactose = beta-D-galactose [RHEA:28675]
Member: hexokinase (EC 2.7.1.1); glucokinase (EC 2.7.1.2). Genes: HK2 (A0A2Y9MCK5), HK3 (A0A2Y9MCZ8), HKDC1 (A0A2Y9PKZ7), HK1 (A0A2Y9PL00)
  D-glucose + ATP = D-glucose 6-phosphate + ADP + H(+) [RHEA:17825]
  a D-hexose + ATP = a D-hexose 6-phosphate + ADP + H(+) [RHEA:22740]
  D-fructose + ATP = D-fructose 6-phosphate + ADP + H(+) [RHEA:16125]
Member: hexokinase (EC 2.7.1.1); glucokinase (EC 2.7.1.2). Genes: GCK (A0A2Y9PTA4)
  D-glucose + ATP = D-glucose 6-phosphate + ADP + H(+) [RHEA:17825]
  a D-hexose + ATP = a D-hexose 6-phosphate + ADP + H(+) [RHEA:22740]
  D-fructose + ATP = D-fructose 6-phosphate + ADP + H(+) [RHEA:16125]
  D-mannose + ATP = D-mannose 6-phosphate + ADP + H(+) [RHEA:11028]
